Lysine biosynthesis in Gluconobacter oxydans DSM 3504

Genome GCF_000583855.1 (Alphaproteobacteria); 9 of 12 orthologous groups present.

- MetL1, Aspartate kinase (COG0527; EC 2.7.2.4): GLS_RS00185 (WP_024717303.1, 441 aa)
  L-aspartate + ATP = 4-phospho-L-aspartate + ADP
- Asd, Aspartate-semialdehyde dehydrogenase (COG0136; EC 1.2.1.11): GLS_RS04840 (WP_011252447.1, 354 aa)
  L-aspartate 4-semialdehyde + phosphate + NADP(+) = 4-phospho-L-aspartate + NADPH + H(+)
- DapA, 4-hydroxy-tetrahydrodipicolinate synthase (COG0329; EC 4.3.3.7): GLS_RS00305 (WP_041110462.1, 297 aa), GLS_RS08070 (WP_041111827.1, 313 aa), GLS_RS08110 (WP_041111835.1, 296 aa)
  L-aspartate 4-semialdehyde + pyruvate = (2S,4S)-4-hydroxy-2,3,4,5-tetrahydrodipicolinate + H2O + H(+)
- DapB, 4-hydroxy-tetrahydrodipicolinate reductase (COG0289; EC 1.17.1.8): GLS_RS04770 (WP_041111418.1, 248 aa)
  (1) (S)-2,3,4,5-tetrahydrodipicolinate + NAD(+) + H2O = (2S,4S)-4-hydroxy-2,3,4,5-tetrahydrodipicolinate + NADH + H(+). (2) (S)-2,3,4,5-tetrahydrodipicolinate + NADP(+) + H2O = (2S,4S)-4-hydroxy-2,3,4,5-tetrahydrodipicolinate + NADPH + H(+)
- DapD, Tetrahydrodipicolinate N-succinyltransferase (COG2171; EC 2.3.1.117): GLS_RS09840 (WP_011253351.1, 276 aa)
  (S)-2,3,4,5-tetrahydrodipicolinate + succinyl-CoA + H2O = (S)-2-succinylamino-6-oxoheptanedioate + CoA
- DapF, Diaminopimelate epimerase (COG0253; EC 5.1.1.7): GLS_RS07930 (WP_041112785.1, 257 aa)
  (2S,6S)-2,6-diaminopimelate = meso-2,6-diaminopimelate
- LysA, Diaminopimelate decarboxylase (COG0019; EC 4.1.1.20): GLS_RS02310 (WP_041110907.1, 379 aa), GLS_RS10405 (WP_041112166.1, 450 aa)
  meso-2,6-diaminopimelate + H(+) = L-lysine + CO2
- LysX, LysW-2-aminoadipate ligase (COG0189; EC 6.3.2.43): GLS_RS09995 (WP_041112109.1, 325 aa)
  [amino-group carrier protein]-C-terminal-L-glutamate + L-2-aminoadipate + ATP = [amino-group carrier protein]-C-terminal-N-(1,4-dicarboxybutan-1-yl)-L-glutamine + ADP + phosphate + H(+)
- Saccharopine reductase, EC 1.5.1.10 (COG1748): GLS_RS11475 (WP_041112897.1, 358 aa)
Not found in this genome: AbgB (COG1473), ARO8 (COG1167), Lys2b (COG3320)
